Organism: Actinidia chinensis
Source: MapMan bin assignment (PLAZA 5.0)

Genes assigned to this bin (2):
- Actinidia04463
- Actinidia29215

MapMan bin: Lipid metabolism > lipid degradation > fatty acid degradation > auxiliary degradation activities > dodecenoyl-CoA isomerase
Identifier: 5.7.3.5.1
Parent bin: Lipid metabolism > lipid degradation > fatty acid degradation > auxiliary degradation activities
